Organism: Haliangium ochraceum DSM 14365, genome GCF_000024805.1 (Myxococcota); 2 of 12 orthologous groups of one pathway present.

- CpaF, Flp/Tad pilus assembly ATPase CpaF/TadA (COG4962): HOCH_RS42855 (WP_012828565.1, 694 aa)
- TadD, Flp/Tad pilus assembly pilotin TadD, contains TPR repeats (COG5010): HOCH_RS02055 (WP_012825673.1, 1291 aa), HOCH_RS15530 (WP_012828276.1, 544 aa), HOCH_RS15900 (WP_012828349.1, 174 aa), HOCH_RS22290 (WP_199350888.1, 520 aa)
Not found in this genome: CpaA (COG4960), CpaB (COG3745), CpaC (COG4964), CpaE (COG4963), Flp (COG3847), RcpB (COG6008), TadB (COG4965), TadC (COG2064), TadE (COG4961), TadF (COG6007)

Pathway or system: Flp/Tad pili.
